Inorganic Ion Transport and Metabolism in Mycetocola miduiensis CGMCC 1 11101
Subsystem of EMBL GEMs Mycetocola miduiensis CGMCC 1 11101, a genome-scale metabolic model of Mycetocola miduiensis CGMCC 1 11101. It holds 21 reactions and 10 genes.
The model file names no subsystems; reactions are grouped by the subsystem or pathway that their identifiers have in BiGG, VMH, KEGG or MetaCyc, so a group may be only a fragment of its pathway.

1. Cobalt (Co+2) transport out via proton antiport (periplasm)
   Co2+ [cytosol] + H+ [periplasm] => H+ [cytosol] + Co2+ [periplasm]
   Genes: WP_090709059.1 or WP_090710778.1

2. Copper (Cu+2) ABC transporter (periplasm), EC 3.6.3.4
   ATP [cytosol] + Cu2+ [cytosol] + H2O [cytosol] => ADP [cytosol] + H+ [cytosol] + Phosphate [cytosol] + Cu2+ [periplasm]
   Genes: WP_090709566.1

3. FMNH2-dependent monooxygenase (methanesulfonate), EC 1.14.14.5
   Reduced FMN + Methanesulfonate + O2 => Formaldehyde + FMN + H+ + H2O + Sulfite  (cytosol)
   Genes: WP_090710399.1

4. Iron (II) transport in via proton symport (periplasm)
   Fe2+ [periplasm] + H+ [periplasm] => Fe2+ [cytosol] + H+ [cytosol]
   Genes: WP_090710512.1

5. Ferroxidase, EC 1.16.3.1
   4 Fe2+ + 4 H+ + O2 => 4 Fe3+ + 2 H2O  (periplasm)
   Genes: WP_090710104.1

6. Magnesium (Mg+2) ABC transporter (ubtake, periplasm), EC 3.6.3.2
   ATP [cytosol] + H2O [cytosol] + Magnesium [periplasm] => ADP [cytosol] + H+ [cytosol] + Magnesium [cytosol] + Phosphate [cytosol]
   Genes: WP_090709560.1 or WP_090713334.1

7. Manganese (Mn+2) transport out via proton antiport (periplasm)
   Mn2+ [cytosol] + H+ [periplasm] => H+ [cytosol] + Mn2+ [periplasm]
   Genes: WP_090709059.1 or WP_090710778.1

8. Sodium proton antiporter (H:NA is 2) (periplasm)
   Sodium [cytosol] + 2 H+ [periplasm] => 2 H+ [cytosol] + Sodium [periplasm]
   Genes: WP_090708819.1

9. Ammonia reversible transport (periplasm)
   Ammonium [periplasm] <=> Ammonium [cytosol]
   Genes: none (spontaneous)

10. O2 transport via diffusion (periplasm)
   O2 [periplasm] <=> O2 [cytosol]
   Genes: none (spontaneous)

11. Phosphate reversible transport via symport (periplasm)
   H+ [periplasm] + Phosphate [periplasm] <=> H+ [cytosol] + Phosphate [cytosol]

12. Salmochelin S4 Fe III transport via ABC system periplasm
   ATP [cytosol] + H2O [cytosol] + Salmochelin-S4-Fe-III [periplasm] => ADP [cytosol] + H+ [cytosol] + Phosphate [cytosol] + Salmochelin-S4-Fe-III [cytosol]

13. Salmochelin S4 Fe III reduction Fe III unloading
   Reduced FMN + 2 Salmochelin-S4-Fe-III => 2 Fe2+ + FMN + 2 H+ + 2 Salmochelin-S4  (cytosol)

14. Salmochelin S4 transport secretion periplasm
   H+ [periplasm] + Salmochelin-S4 [periplasm] => H+ [cytosol] + Salmochelin-S4 [extracellular space]

15. Cadmium (Cd+2) transport out via proton antiport (periplasm)
   Cadmium [cytosol] + H+ [periplasm] => H+ [cytosol] + Cadmium [periplasm]
   Genes: WP_090709059.1 or WP_090710778.1

16. Cadmium (+2) transport in via permease (no H+)
   Cadmium [periplasm] => Cadmium [cytosol]

17. Nickle (Ni+2) transport out via proton antiport (periplasm)
   Nickel [cytosol] + H+ [periplasm] => H+ [cytosol] + Nickel [periplasm]
   Genes: WP_090709059.1 or WP_090710778.1

18. Nickel (+2) transport in via permease (no H+)
   Nickel [periplasm] => Nickel [cytosol]

19. Zinc (Zn+2) ABC transporter, efflux (periplasm), EC 3.6.3.5
   ATP [cytosol] + H2O [cytosol] + Zinc [cytosol] => ADP [cytosol] + H+ [cytosol] + Phosphate [cytosol] + Zinc [periplasm]
   Genes: WP_090712104.1

20. Zinc transport in via permease (no H+)
   Zinc [periplasm] => Zinc [cytosol]

21. Zinc (Zn+2) transport out via proton antiport (periplasm)
   Zinc [cytosol] + H+ [periplasm] => H+ [cytosol] + Zinc [periplasm]
   Genes: WP_090709059.1 or WP_090710778.1